One subsystem of AGORA2 Alloiococcus otitis ATCC 51267, a genome-scale metabolic model of Alloiococcus otitis ATCC 51267, version 2.01: 4 reactions and 1 gene.

1. geranylgeranyltranstransferase, EC 2.5.1.81
   2-trans,6-trans,10-trans-geranylgeranyl diphosphate(3-) + Isopentenyl diphosphate → all-trans-Pentaprenyl diphosphate + Diphosphate  (cytosol)
   Genes: HMPREF9698_RS04175

2. trans-pentaprenyltranstransferase, EC 2.5.1.90
   Isopentenyl diphosphate + all-trans-Pentaprenyl diphosphate → all-trans-Hexaprenyl diphosphate + Diphosphate  (cytosol)
   Genes: HMPREF9698_RS04175

3. trans-hexaprenyltranstransferase, EC 2.5.1.30
   all-trans-Hexaprenyl diphosphate + Isopentenyl diphosphate → all-trans-Heptaprenyl diphosphate + Diphosphate  (cytosol)
   Genes: HMPREF9698_RS04175 and unknown gene

4. all-trans-Heptaprenyltransferase, EC 2.5.1.90
   all-trans-Heptaprenyl diphosphate + Isopentenyl diphosphate → all-trans-Octaprenyl diphosphate + Diphosphate  (cytosol)

Subsystem: Terpenoid backbone biosynthesis